beta-Alanine metabolism in Cellulomonas septica
Subsystem of 285080.3 (emmamglass/ProbioticsAndWomensHealth), a genome-scale metabolic model of Cellulomonas septica. It holds 5 reactions and 7 genes.
The model file names no subsystems; reactions are grouped by the subsystem or pathway that their identifiers have in BiGG, VMH, KEGG or MetaCyc, so a group may be only a fragment of its pathway.
Gene identifiers with a prefix, such as dex:HWD60_13890, appear to be sequence matches in KEGG and can belong to other species.

1. 3-Hydroxypropionyl-CoA hydro-lyase (rxn32064_c), EC 4.2.1.116, 4.2.1.17
   3-Hydroxypropanoyl-CoA ⇌ H2O + Acrylyl-CoA  (cytosol)
   Genes: dex:HWD60_13890 or epe:CI789_02945

2. Propanoyl-Coa:(Acceptor) 2,3-Oxidoreductase (rxn32155_c), EC 1.3.99.3
   Acrylyl-CoA + FADH2 → FAD + Propionyl-CoA  (cytosol)
   Genes: fre:Franean1_4497 or celh:GXP71_02780

3. Primary-Amine Oxidase (rxn33822_c), EC 1.4.3.21, 1.4.3.22, 1.4.3.6
   H2O + O2 + 1,3-Propanediamine → 3-Aminopropanal + NH3 + H2O2  (cytosol)
   Genes: agy:ATC03_00980

4. L-Aspartate 1-Carboxy-Lyase (Beta-Alanine-Forming) (rxn00346_c), EC 4.1.1.11, 4.1.1.15
   L-Aspartate + H+ → beta-Alanine + CO2  (cytosol)
   Genes: celh:GXP71_03665

5. 3-Aminopropanoate:2-oxoglutarate aminotransferase (rxn28267_c), EC 2.6.1.19, 2.6.1.55
   beta-Alanine + 2-Oxoglutarate ⇌ L-Glutamate + 3-Oxopropanoate  (cytosol)
   Genes: celh:GXP71_04130